Organism: Brassica rapa
Source: MapMan bin assignment (PLAZA 5.0)

Genes assigned to this bin (1):
- BraA01t02447Z

MapMan bin: Nucleotide metabolism > deoxynucleotides > catabolism > dCMP deaminase
Identifier: 6.3.3.1
Parent bin: Nucleotide metabolism > deoxynucleotides > catabolism
